Organism: Phyllostomus discolor. Proteins placed by automatic annotation (unreviewed entries).

Sub-pathway: L-kynurenine from L-tryptophan
Step 1 of 2: tryptophan 2,3-dioxygenase (EC 1.13.11.11). Genes: TDO2 (A0A6J2M9S2)
  L-tryptophan + O2 = N-formyl-L-kynurenine [RHEA:24536]
Step 2 of 2: arylformamidase (EC 3.5.1.9). Genes: AFMID (A0A6J2MEB0)
  N-formyl-L-kynurenine + H2O = L-kynurenine + formate + H(+) [RHEA:13009]

Pathway: L-tryptophan degradation via kynurenine pathway (amino-acid degradation) in Phyllostomus discolor.
